Organism: Homo sapiens. Proteins placed by automatic annotation (unreviewed entries).

Sub-pathway: isocitrate from oxaloacetate
Step 1 of 2: citrate synthase (unknown stereospecificity) (EC 2.3.3.16); citrate (Si)-synthase (EC 2.3.3.1). Genes: B3KTN4, B4DJV2, CS (A0A0C4DGI3)
  oxaloacetate + acetyl-CoA + H2O = citrate + CoA + H(+) [RHEA:16845]
Step 2 of 2: aconitate hydratase (EC 4.2.1.3). Genes: B2RBW5, B4DJW1, B4DLY4, B4DZ08, ACON (O75944), HEL-S-284 (A0A0K0K1H7), ACO2 (A0A7I2V3F1)
  citrate = D-threo-isocitrate [RHEA:10336]

Sub-pathway: succinyl-CoA from 2-oxoglutarate (dehydrogenase route)
Step 1 of 1: dihydrolipoyllysine-residue succinyltransferase (EC 2.3.1.61). Genes: E2k (Q16187), DLST (Q6IBS5)
  N(6)-[(R)-dihydrolipoyl]-L-lysyl-[protein] + succinyl-CoA = N(6)-[(R)-S(8)-succinyldihydrolipoyl]-L-lysyl-[protein] + CoA [RHEA:15213]

Sub-pathway: succinate from succinyl-CoA (ligase route)
Step 1 of 1: succinate--CoA ligase (ADP-forming) (EC 6.2.1.5). Genes: SUCLA2 (B4DRV2), SUCLA2 (hCG_30751, B7ZAF6), DKFZp686D0880 (Q6N0B1)
  succinate + ATP + CoA = succinyl-CoA + ADP + phosphate [RHEA:17661]
Step 1 of 1: succinate--CoA ligase (ADP-forming) (EC 6.2.1.5); succinate--CoA ligase (GDP-forming) (EC 6.2.1.4). Genes: SUCLG1 (A8K4W7)
  succinate + ATP + CoA = succinyl-CoA + ADP + phosphate [RHEA:17661]
  GTP + succinate + CoA = succinyl-CoA + GDP + phosphate [RHEA:22120]
Step 1 of 1: succinate--CoA ligase (GDP-forming) (EC 6.2.1.4). Genes: B7Z2D5, SUCLG2 (E9PDQ8)
  GTP + succinate + CoA = succinyl-CoA + GDP + phosphate [RHEA:22120]

Sub-pathway: fumarate from succinate (eukaryal route)
Step 1 of 1: succinate dehydrogenase (EC 1.3.5.1). Genes: SDHB (A0A087WXX8)
  a quinone + succinate = fumarate + a quinol [RHEA:40523]
  (R)-malate + a quinone = enol-oxaloacetate + a quinol [RHEA:79827]
  (S)-malate + a quinone = enol-oxaloacetate + a quinol [RHEA:79831]
Step 1 of 1: succinate dehydrogenase (EC 1.3.5.1). Genes: B4DYN5, SDHA (Q0QF12)
  a quinone + succinate = fumarate + a quinol [RHEA:40523]
  (R)-malate + a quinone = enol-oxaloacetate + a quinol [RHEA:79827]
  (S)-malate + a quinone = enol-oxaloacetate + a quinol [RHEA:79831]
  a ubiquinone + succinate = a ubiquinol + fumarate [RHEA:13713]
Step 1 of 1: succinate dehydrogenase (EC 1.3.5.1). Genes: SDHB (A0A087WWT1)
  a quinone + succinate = fumarate + a quinol [RHEA:40523]
  (S)-malate + a quinone = enol-oxaloacetate + a quinol [RHEA:79831]
  (R)-malate + a quinone = enol-oxaloacetate + a quinol [RHEA:79827]
Step 1 of 1: succinate dehydrogenase (EC 1.3.5.1). Genes: SDHA (D6RFM5)
  a quinone + succinate = fumarate + a quinol [RHEA:40523]
  (S)-malate + a quinone = enol-oxaloacetate + a quinol [RHEA:79831]
  (R)-malate + a quinone = enol-oxaloacetate + a quinol [RHEA:79827]
  a ubiquinone + succinate = a ubiquinol + fumarate [RHEA:13713]
Step 1 of 1: succinate dehydrogenase (EC 1.3.5.1). Genes: ENSG00000286001.1 (A0A494C1T6)
  (S)-malate + a quinone = enol-oxaloacetate + a quinol [RHEA:79831]
  (R)-malate + a quinone = enol-oxaloacetate + a quinol [RHEA:79827]
  a ubiquinone + succinate = a ubiquinol + fumarate [RHEA:13713]

Sub-pathway: (S)-malate from fumarate
Step 1 of 1: fumarate hydratase (EC 4.2.1.2). Genes: FH (A0A0S2Z4C3)
  (S)-malate = fumarate + H2O [RHEA:12460]

Not placed at a step:
Other members. Genes: B4DY87, B7Z9S6, CS (F6VWJ1), SUCLG2 (H0Y852), SUCLA2 (Q5T9Q5), DKFZp586M2023 (Q9Y436)

Pathway: tricarboxylic acid cycle (carbohydrate metabolism) in Homo sapiens.
